Organism: Gimesia aquarii. Proteins placed by automatic annotation (unreviewed entries).

Sub-pathway: L-tryptophan from chorismate
Step 1 of 5: anthranilate synthase (EC 4.1.3.27). Genes: trpE (V202x_11420, A0A517WRA2)
  chorismate + L-glutamine = anthranilate + pyruvate + L-glutamate + H(+) [RHEA:21732]
Step 2 of 5: anthranilate phosphoribosyltransferase (EC 2.4.2.18). Genes: trpD (V202x_36370, A0A517WYB3)
  N-(5-phospho-beta-D-ribosyl)anthranilate + diphosphate = 5-phospho-alpha-D-ribose 1-diphosphate + anthranilate [RHEA:11768]
Step 3 of 5: phosphoribosylanthranilate isomerase (EC 5.3.1.24). Genes: trpF (V202x_40580, A0A517WZG5)
  N-(5-phospho-beta-D-ribosyl)anthranilate = 1-(2-carboxyphenylamino)-1-deoxy-D-ribulose 5-phosphate [RHEA:21540]
Step 4 of 5: indole-3-glycerol-phosphate synthase (EC 4.1.1.48). Genes: trpC (V202x_00780, A0A517WNB9)
  1-(2-carboxyphenylamino)-1-deoxy-D-ribulose 5-phosphate + H(+) = (1S,2R)-1-C-(indol-3-yl)glycerol 3-phosphate + CO2 + H2O [RHEA:23476]
Step 5 of 5: tryptophan synthase (EC 4.2.1.20). Genes: trpB (V202x_17940, A0A517WT43), trpA (V202x_17950, A0A517WT53)
  (1S,2R)-1-C-(indol-3-yl)glycerol 3-phosphate + L-serine = D-glyceraldehyde 3-phosphate + L-tryptophan + H2O [RHEA:10532]

Pathway: L-tryptophan biosynthesis (amino-acid biosynthesis) in Gimesia aquarii.
